Organism: Azospirillum humicireducens. Proteins placed by automatic annotation (unreviewed entries).

Member: 4-hydroxybenzoate polyprenyltransferase (EC 2.5.1.39). Genes: ubiA (A6A40_02830, A0A160JDU6)
  all-trans-octaprenyl diphosphate + 4-hydroxybenzoate = 4-hydroxy-3-(all-trans-octaprenyl)benzoate + diphosphate [RHEA:27782]
Member: 2-methoxy-6-polyprenyl-1,4-benzoquinol methylase (EC 2.1.1.201); demethylmenaquinone methyltransferase (EC 2.1.1.163). Genes: ubiE (A6A40_00375, A0A160JCW1)
  a 2-methoxy-6-(all-trans-polyprenyl)benzene-1,4-diol + S-adenosyl-L-methionine = a 5-methoxy-2-methyl-3-(all-trans-polyprenyl)benzene-1,4-diol + S-adenosyl-L-homocysteine + H(+) [RHEA:28286]
  a 2-demethylmenaquinol + S-adenosyl-L-methionine = a menaquinol + S-adenosyl-L-homocysteine + H(+) [RHEA:42640]
Member: 3-demethylubiquinol 3-O-methyltransferase (EC 2.1.1.64); 2-polyprenyl-6-hydroxyphenol methylase (EC 2.1.1.222). Genes: ubiG (A6A40_11445, A0A160JHD1)
  a 3-demethylubiquinol + S-adenosyl-L-methionine = a ubiquinol + S-adenosyl-L-homocysteine + H(+) [RHEA:44380]
  a 3-(all-trans-polyprenyl)benzene-1,2-diol + S-adenosyl-L-methionine = a 2-methoxy-6-(all-trans-polyprenyl)phenol + S-adenosyl-L-homocysteine + H(+) [RHEA:31411]
Member: 3-demethoxyubiquinol 3-hydroxylase (EC 1.14.99.60). Genes: coq7 (A6A40_00935, A0A160JJ81)
  a 5-methoxy-2-methyl-3-(all-trans-polyprenyl)benzene-1,4-diol + AH2 + O2 = a 3-demethylubiquinol + A + H2O [RHEA:50908]
Other members. Genes: ubiB (A6A40_00370, A0A160JCV5), ubiU (A6A40_17895, A0A2R4VR53), ubiV (A6A40_17900, A0A2R4VRA9), A6A40_25435 (A0A2R4VVA3)

Pathway: ubiquinone biosynthesis (cofactor biosynthesis) in Azospirillum humicireducens.
